Lipoprotein biosynthesis (signal peptide cleavage) in Pseudidiomarina indica

Class: Protein modification. Proteins placed by automatic annotation (unreviewed entries).

Other members. Genes: lspA (SAMN02927930_00819, A0A1G6BI87), lspA (SAMN02927930_02100, A0A1G6E7H6)
